Inflammatory bowel disease - Otolemur garnettii (small-eared galago)
KEGG pathway oga05321
Organism: Otolemur garnettii (small-eared galago) (Eukaryotes > Animals > Mammals > Primates)
Derived from the reference map by orthology, which does not show that the pathway is active here.
Class: Human Diseases > Immune disease

Inflammatory bowel disease (IBD), which includes Crohn disease (CD) and ulcerative colitis (UC), is characterized by chronic inflammation of the gastrointestinal tract due to environmental and genetic factors, infectious microbes, and the dysregulated immune system. Although many environmental factors (for example, geographic locations, smoking, etc.) affect the development of IBD, the most crucial might be the luminal (external) environment of the epithelial cells. There are pathogens that are found in increasing frequency in IBD. The microbial components such as flagellin, peptidoglycan, and lipopolysaccharide are recognized by receptors such as toll-like receptors (TLRs) and nucleotide-binding oligomerization domain (NOD) proteins, and also by antigen-presenting cells (APCs) in genetically susceptible host. The TLR recognition triggers the activation of NF-kappaB, leading to an inflammatory response. APC-expressed gene NOD2 has been associated with Crohn disease. In case of mutations of NOD2, negative regulation of IL-12 production is reduced with the stimulation of muramyl dipeptide (MDP), leading to CD. In addition, the APC mediates the differentiation of naive T cells into effector T cells (Th1, Th17, Th2) and natural killer T (NKT) cells. Th1 and Th17 cells produce high levels of IFN-gamma and IL-17, -22, respectively, both of which promote CD. In contrast, Th2 cells produce IL-4, -5, -10, which together with IL-13 from NKT induce UC.

[Interactions and regulation (reference wiring, genes placed by orthology)]
* TLR5 activates NFKB1/RELA.
* NFKB1/RELA induces expression of TNF.
* TLR2 activates NFKB1/RELA.
* TLR4 activates NFKB1/RELA.
* IFNG activates IFNGR1/IFNGR2.
* IFNGR1/IFNGR2 activates STAT1.
* STAT1 induces expression of TBX21.
* TBX21 inhibits and induces expression of IL4 and IL5.
* TBX21 induces expression of IL12RB2.
* IL12RB2 activates STAT4.
* IL12RB2 indirectly induces expression of IL18R1/IL18RAP.
* STAT4 induces expression of IL2.
* IL18R1/IL18RAP indirectly activates JUN and NFKB1/RELA.
* JUN induces expression of IFNG.
* NFKB1/RELA induces expression of IFNG.
* IL18 activates IL18R1/IL18RAP.
* NFKB1/RELA induces expression of IL12A/IL12B.
* IL12A/IL12B activates IL12RB2 and IL12RB1.
* IL12RB1 activates STAT4.
* IL12RB1 indirectly induces expression of IL18R1/IL18RAP.
* TGFB1/TGFB2/TGFB3 indirectly activates SMAD2/SMAD3.
* IL6 indirectly activates STAT3.
* STAT3 induces expression of IL21.
* IL21 activates IL21R.
* IL21R activates STAT3.
* STAT3 indirectly activates IL23R.
* IL23R activates STAT3.
* STAT3 induces expression of RORC and RORA.
* RORA induces expression of IL17A/IL17F and IL22.
* RORC induces expression of IL17A/IL17F and IL22.
* FOXP3 inhibits RORC.
* IL23A activates IL23R and IL12RB1.
* IL12RB1 activates STAT3.
* IL4 activates IL4R and IL2RG.
* IL2RG activates STAT6.
* STAT6 induces expression of GATA3 and IL10.
* GATA3 indirectly induces expression of IL4.
* GATA3 induces expression of IL5 and IL13.
* GATA3 indirectly inhibits IFNG.
* IL4R activates STAT6.
* NFATC1 induces expression of IL4.
* TGFB1/TGFB2/TGFB3 indirectly activates FOXP3.

[Genes]
* NFKB1 (100951061): nuclear factor NF-kappa-B p105 subunit isoform X1 [K02580]
* TNF (100963613): tumor necrosis factor [K03156]
* IL1A (100961897): interleukin-1 alpha [K04383]
* NFATC1 (100940498): nuclear factor of activated T-cells, cytoplasmic 1 isoform X1 [K04446]
* JUN (100965098): transcription factor AP-1 [K04448]
* SMAD2 (100960336): mothers against decapentaplegic homolog 2 [K04500]
* IL1B (100944877): interleukin-1 beta [K04519]
* IFNG (100945607): interferon gamma [K04687]
* STAT3 (100958469): signal transducer and activator of transcription 3 isoform X1 [K04692]
* RELA (100957990): transcription factor p65 isoform X3 [K04735]
* IL12RB1 (100962079): interleukin-12 receptor subunit beta-1 [K05063]
* IL12RB2 (100965357): interleukin-12 receptor subunit beta-2 [K05064]
* IL23R (100965684): interleukin-23 receptor [K05065]
* IL2RG (100961176): cytokine receptor common subunit gamma [K05070]
* IL4R (100949360): interleukin-4 receptor subunit alpha [K05071]
* IL21R (100956406): interleukin-21 receptor [K05075]
* IFNGR1 (100960904): interferon gamma receptor 1 isoform X1 [K05132]
* IFNGR2 (100957974): interferon gamma receptor 2 isoform X1 [K05133]
* IL18R1 (100958196): interleukin-18 receptor 1 [K05173]
* IL18RAP (100957863): interleukin-18 receptor accessory protein [K05174]
* IL6 (100949231): LOW QUALITY PROTEIN: interleukin-6 [K05405]
* IL12A (100959043): LOW QUALITY PROTEIN: interleukin-12 subunit alpha [K05406]
* IL12B (100962204): interleukin-12 subunit beta [K05425]
* IL23A (100943872): interleukin-23 subunit alpha [K05426]
* IL5 (100955379): interleukin-5 isoform X1 [K05428]
* IL2 (100942002): interleukin-2 [K05429]
* IL4 (100946038): interleukin-4 isoform X1 [K05430]
* IL21 (100953479): interleukin-21 [K05434]
* IL13 (100946348): interleukin-13 [K05435]
* IL10 (100966466): interleukin-10 [K05443]
* IL22 (100944653): interleukin-22 [K05445]
* IL18 (100964386): interleukin-18 isoform X3 [K05482]
* IL17A (100954700): interleukin-17A [K05489]
* IL17F (100948092): interleukin-17F [K05494]
* 100940711: HLA class II histocompatibility antigen, DP alpha 1 chain [K06752]
* 100956803: HLA class II histocompatibility antigen, DRB1-4 beta chain-like [K06752]
* 100957117: HLA class II histocompatibility antigen, DRB1-1 beta chain isoform X1 [K06752]
* 100957422: HLA class II histocompatibility antigen, DR alpha chain [K06752]
* 100957736: SLA class II histocompatibility antigen, DQ haplotype D alpha chain-like [K06752]
* 100959019: HLA class II histocompatibility antigen, DM beta chain [K06752]
* 100959331: HLA class II histocompatibility antigen, DM alpha chain isoform X1 [K06752]
* 100960158: HLA class II histocompatibility antigen, DO alpha chain [K06752]
* 100961105: HLA class II histocompatibility antigen, DP beta 1 chain [K06752]
* 100966668: HLA class II histocompatibility antigen, DQ beta 1 chain-like isoform X1 [K06752]
* 105886937: HLA class II histocompatibility antigen, DO beta chain [K06752]
* RORA (100940576): nuclear receptor ROR-alpha [K08532]
* RORC (100965452): nuclear receptor ROR-gamma isoform X2 [K08534]
* TLR2 (100964048): toll-like receptor 2 [K10159]
* TLR4 (100956359): toll-like receptor 4 [K10160]
* FOXP3 (100963348): forkhead box protein P3 isoform X2 [K10163]
* NOD2 (100961327): nucleotide-binding oligomerization domain-containing protein 2 [K10165]
* TBX21 (100964222): T-box transcription factor TBX21 [K10166]
* TLR5 (100944836): toll-like receptor 5 [K10168]
* STAT1 (100956762): signal transducer and activator of transcription 1-alpha/beta [K11220]
* STAT4 (100957076): LOW QUALITY PROTEIN: signal transducer and activator of transcription 4 [K11222]
* STAT6 (100949888): signal transducer and activator of transcription 6 isoform X1 [K11225]
* TGFB1 (100949640): transforming growth factor beta-1 isoform X2 [K13375]
* TGFB2 (100956747): transforming growth factor beta-2 isoform X2 [K13376]
* TGFB3 (100955213): transforming growth factor beta-3 [K13377]
* GATA3 (100961930): trans-acting T-cell-specific transcription factor GATA-3 isoform X1 [K17895]
* SMAD3 (100962223): mothers against decapentaplegic homolog 3 [K23605]
